# Serratia marcescens SCQ1

Carbohydrate-active enzymes of this genome, by CAZy family (locus or protein name [GenBank protein]).
Taxonomy ID: 615
Lineage: cellular organisms; Bacteria; Pseudomonadati; Pseudomonadota; Gammaproteobacteria; Enterobacterales; Yersiniaceae; Serratia
Glycoside Hydrolases (GH) in 49 proteins; GlycosylTransferases (GT) in 43 proteins; Carbohydrate Esterases (CE) in 2 proteins; Auxiliary Activitys (AA) in 1 proteins; Carbohydrate-Binding Modules (CBM) in 11 proteins

GH1 (5): CA266_10140 [QOV55752.1]; CA266_06820 (AscB) [QOV55146.1]; CA266_08810 [QOV55500.1]; CA266_17550 [QOV52715.1]; CA266_18375 [QOV52862.1]
GH2 (1): CA266_21645 [QOV53474.1]
GH3 (3): CA266_12730 (BglX) [QOV51834.1]; CA266_15500 (NagZ) [QOV52346.1]; CA266_17260 [QOV52661.1]
GH4 (2): CA266_15975 [QOV52426.1]; CA266_04790 [QOV54769.1]
GH8 (1): CA266_06950 (BcsZ) [QOV56088.1]
GH13 (3): CA266_12845 (AmyA) [QOV51855.1]; CA266_06505 [QOV55090.1]; CA266_08610 (TreC) [QOV55463.1]
GH18 (2): CA266_06885 [QOV55155.1]; CA266_19520 [QOV53079.1]
GH18+CBM12 (1): CA266_11900 [QOV51682.1]
GH18+CBM5 (1): CA266_00050 [QOV53884.1]
GH19 (1): CA266_22160 [QOV53564.1]
GH20 (2): CA266_11945 [QOV51691.1]; CA266_08630 [QOV55467.1]
GH23 (5): CA266_09365 (SltY) [QOV55604.1]; CA266_02890 (MltC) [QOV54417.1]; CA266_16570 [QOV52538.1]; CA266_00900 (MltF) [QOV54045.1]; CA266_03070 [QOV54447.1]
GH23+CBM50+CBM50 (1): CA266_10380 (MltD) [QOV56114.1]
GH24 (3): CA266_10275 [QOV55773.1]; CA266_23910 [QOV56310.1]; CA266_22735 [QOV53675.1]
GH31 (1): CA266_00655 [QOV53996.1]
GH32 (2): CA266_03015 [QOV56058.1]; CA266_16335 [QOV52492.1]
GH39 (1): CA266_13915 [QOV56152.1]
GH73 (1): CA266_20600 (FlgJ) [QOV53285.1]
GH77 (1): CA266_05010 (MalQ) [QOV54813.1]
GH102 (1): CA266_01670 (MltA) [QOV54190.1]
GH103 (2): CA266_19655 [QOV53106.1]; CA266_23490 (MltB) [QOV53815.1]
GH123 (1): CA266_18675 [QOV52918.1]
GH186 (1): CA266_15215 (MdoG) [QOV52291.1]
GHnc (2): CA266_24075 [QOV56272.1]; CA266_15420 (MltG) [QOV52330.1]
GT1 (1): CA266_09520 [QOV56107.1]
GT2 (8): CA266_06940 (BcsA) [QOV55166.1]; CA266_05955 [QOV54988.1]; CA266_15220 (MdoH) [QOV52292.1]; CA266_13955 [QOV52057.1]; CA266_20280 [QOV53223.1]; CA266_16680 (ArnC) [QOV52556.1]; CA266_20270 [QOV53221.1]; CA266_19940 [QOV53158.1]
GT4 (8): CA266_13945 [QOV52055.1]; CA266_13895 [QOV52046.1]; CA266_13950 [QOV52056.1]; CA266_05935 [QOV54984.1]; CA266_20275 [QOV53222.1]; CA266_05940 [QOV54985.1]; CA266_13890 [QOV52045.1]; CA266_13880 [QOV52044.1]
GT5 (1): CA266_05050 (GlgA) [QOV54820.1]
GT9 (5): CA266_05930 (RfaQ) [QOV54983.1]; CA266_05900 (RfaF) [QOV54977.1]; CA266_05920 [QOV54981.1]; CA266_05905 (RfaC) [QOV54978.1]; CA266_05945 [QOV54986.1]
GT19 (1): CA266_01495 (LpxB) [QOV54156.1]
GT20 (1): CA266_08850 (fragment) [QOV55508.1]
GT26 (1): CA266_07060 (RffM) [QOV55187.1]
GT28 (1): CA266_09780 (MurG) [QOV55683.1]
GT30 (1): CA266_05950 (WaaA) [QOV54987.1]
GT35 (1): CA266_05045 (GlgP) [QOV54819.1]
GT44 (1): CA266_17500 (fragment) [QOV52705.1]
GT51 (4): CA266_04900 (MrcA) [QOV54791.1]; CA266_01595 (PbpC) [QOV54175.1]; CA266_03510 (MtgA) [QOV54530.1]; CA266_02600 (MrcB) [QOV54361.1]
GT56 (1): CA266_07050 [QOV55185.1]
GT73 (1): CA266_05910 [QOV54979.1]
GT83 (1): CA266_16695 (ArnT) [QOV52558.1]
GT84+GH189+GH94 (1): CA266_10585 [QOV55826.1]
GT119 (2): CA266_09775 (FtsW) [QOV55682.1]; CA266_11755 (MrdB) [QOV51660.1]
GT120 (1): CA266_07055 (WzyE) [QOV55186.1]
GT121 (2): CA266_05915 [QOV54980.1]; CA266_03820 [QOV54591.1]
CE9 (1): CA266_11915 (NagA) [QOV51685.1]
CE11 (1): CA266_09810 (LpxC) [QOV55689.1]
AA10 (1): CA266_00060 [QOV53886.1]
CBM34+GH13 (1): CA266_10990 (MalZ) [QOV55899.1]
CBM48+GH13 (2): CA266_05060 (GlgX) [QOV54822.1]; CA266_05065 (GlgB) [QOV54823.1]
CBM50 (4): CA266_20100 (LysM) [QOV53190.1]; CA266_10095 (NlpD) [QOV55744.1]; CA266_01935 [QOV54238.1]; CA266_19750 (MepM) [QOV53124.1]
CBM50+CBM50 (1): CA266_08070 (AmiB) [QOV55363.1]